# Lipid metabolism > lipid degradation > glycerol metabolism > FAD-dependent glycerol-3-phosphate dehydrogenase

Organism: Aquilegia oxysepala
Source: MapMan bin assignment (PLAZA 5.0)

Genes assigned to this bin (3):
- Aqoxy1G01151
- Aqoxy1G02532
- Aqoxy1G02537

Identifier: 5.7.4.4
Parent bin: Lipid metabolism > lipid degradation > glycerol metabolism
